Pathway: Chloroalkane and chloroalkene degradation - Alistipes sp. dk3624
KEGG pathway ald00625
Organism: Alistipes sp. dk3624 (Prokaryotes > Bacteria > Bacteroidota > Alistipes)
Genes are placed on KEGG's reference pathway by orthology. The organism may not use every step.
Class: Metabolism > Xenobiotics biodegradation and metabolism

[Reactions]
  Chloroacetaldehyde => Chloroacetic acid. Chloroacetaldehyde + NAD+ + H2O <=> Chloroacetic acid + NADH + H+ (R05286, EC 1.2.1.3). Catalysed by aldehyde dehydrogenase (NAD+): GFH31_04605.
  trans-3-Chloroallyl aldehyde => trans-3-Chloroacrylic acid. trans-3-Chloroallyl aldehyde + H2O <=> trans-3-Chloroacrylic acid + 2 H+ (R05237, EC 1.2.1.3). Catalysed by aldehyde dehydrogenase (NAD+): GFH31_04605.
  cis-3-Chloroallyl aldehyde => cis-3-Chloroacrylic acid. cis-3-Chloroallyl aldehyde + H2O <=> cis-3-Chloroacrylic acid + 2 H+ (R05238, EC 1.2.1.3). Catalysed by aldehyde dehydrogenase (NAD+): GFH31_04605.
